Target: Mta3
Organism: Mus musculus (translated from human by orthology)
Identifier: Q924K8
Protein name: Metastasis-associated protein MTA3

Regulation collected from pathway and interaction resources:
- Creb1 (Cyclic AMP-responsive element-binding protein 1) activates Mta3 [SPIKE; PMID 20864035]
- Esr1 (Estrogen receptor) activates Mta3 [SPIKE, Wang; PMID 18451880]
- Mta1 (Metastasis-associated protein MTA1) represses transcription of Mta3 [GEREDB, IntAct, SIGNOR, TRRUST; PMID 18719363, 26028330]
- Ar (Androgen receptor) regulates transcription of Mta3 [HTRIdb; PMID 20610535]
- Esr1 (Estrogen receptor) induces transcription of Mta3 [ExTRI, PAZAR, TRRUST, DoRothEA confidence A; PMID 15169784]
- Foxp3 (Forkhead box protein P3) regulates transcription of Mta3 [HTRIdb; PMID 20554955]
- Hdac1 (Histone deacetylase 1) represses transcription of Mta3 [IntAct; PMID 26028330]
- Binding partners, no direction known: Mbd3 [HINT, Lit-BM-17; PMID 21258344, 25123934, 26028330, 12705869]